Nitrogen metabolism in Galerina marginata CBS 339.88

Class: Energy metabolism. Proteins placed by automatic annotation (unreviewed entries).

Member: glutamate synthase (NADH) (EC 1.4.1.14). Genes: GALMADRAFT_152334 (A0A067TRA9)
  2 L-glutamate + NAD(+) = L-glutamine + 2-oxoglutarate + NADH + H(+) [RHEA:13753]
